Organism: Schrenkiella parvula
Source: MapMan bin assignment (PLAZA 5.0)

Genes assigned to this bin (3):
- Sp1g34840
- Sp4g18270
- Sp6g23010

MapMan bin: Cell cycle organisation > cell cycle control > regulation > MuvB/DREAM regulatory complexes > E2F-DP dimer > component E2F
Identifier: 13.1.2.1.4.1
Parent bin: Cell cycle organisation > cell cycle control > regulation > MuvB/DREAM regulatory complexes > E2F-DP dimer
